Subunit: UBTD2
Organism: Homo sapiens

Predicted complexes listed under this subunit:
1. SMR3B, UBTD2 [hu.MAP3]
2. SMR3B, GALT, UBTD2 [hu.MAP, hu.MAP2]
3. SMR3B, GALT, UBTD2, TNFRSF19 [hu.MAP2]
4. SMR3B, GALT, FLG, UBTD2, TNFRSF19 [hu.MAP2]